A KEGG organism pathway
Organism: Mangrovibacter phragmitis (Prokaryotes > Bacteria > Enterobacteria > Mangrovibacter)
The steps and any description are KEGG's general ones. This genome's genes are matched to them by orthology.

[Genes]
MPHASIOC01_002474: aminotransferase class I/II-fold pyridoxal phosphate-dependent enzyme [K00654; EC 2.3.1.50]
hutH (MPHASIOC01_002230): (GenBank) histidine ammonia-lyase [K01745; EC 4.3.1.3]
hutH (MPHASIOC01_002379): (GenBank) histidine ammonia-lyase [K01745; EC 4.3.1.3]
MPHASIOC01_001684

This pathway is Cornified envelope formation - Mangrovibacter phragmitis.
KEGG pathway mphg04382
Class: Organismal Systems > Development and regeneration
